Pyruvate fermentation in Bifidobacterium psychraerophilum

Class: Fermentation. Proteins placed by automatic annotation (unreviewed entries).

Sub-pathway: formate from pyruvate
Step 1 of 1: formate C-acetyltransferase (EC 2.3.1.54). Genes: BPSY_1787 (A0A087CDM9)
  formate + acetyl-CoA = pyruvate + CoA [RHEA:11844]
